Entner-Doudoroff pathway in Aliirhizobium smilacinae

Class: Carbohydrate metabolism. Proteins placed by automatic annotation (unreviewed entries).

Member: phosphogluconate dehydratase (EC 4.2.1.12). Genes: edd (FHP24_07480, A0A5C4XRU6)
  6-phospho-D-gluconate = 2-dehydro-3-deoxy-6-phospho-D-gluconate + H2O [RHEA:17277]
